Molybdopterin biosynthesis in Simplicispira hankyongi

Class: Cofactor biosynthesis. Proteins placed by automatic annotation (unreviewed entries).

Member: molybdopterin synthase (EC 2.8.1.12). Genes: D3F03_07580 (A0A398C7M1)
  2 [molybdopterin-synthase sulfur-carrier protein]-C-terminal-Gly-aminoethanethioate + cyclic pyranopterin phosphate + H2O = molybdopterin + 2 [molybdopterin-synthase sulfur-carrier protein]-C-terminal Gly-Gly + 2 H(+) [RHEA:26333]
Member: molybdopterin adenylyltransferase (EC 2.7.7.75). Genes: D3F03_15875 (A0A398CBT4)
  molybdopterin + ATP + H(+) = adenylyl-molybdopterin + diphosphate [RHEA:31331]
Member: molybdopterin molybdotransferase (EC 2.10.1.1). Genes: D3F03_07615 (A0A398C580), D3F03_16595 (A0A398C9D3)
  adenylyl-molybdopterin + molybdate = Mo-molybdopterin + AMP + H(+) [RHEA:35047]
Member: GTP 3',8-cyclase (EC 4.1.99.22). Genes: moaA (D3F03_16585, A0A398C811)
  GTP + AH2 + S-adenosyl-L-methionine = (8S)-3',8-cyclo-7,8-dihydroguanosine 5'-triphosphate + 5'-deoxyadenosine + L-methionine + A + H(+) [RHEA:49576]
Member: cyclic pyranopterin monophosphate synthase (EC 4.6.1.17). Genes: moaC (D3F03_12845, A0A398C432)
  (8S)-3',8-cyclo-7,8-dihydroguanosine 5'-triphosphate = cyclic pyranopterin phosphate + diphosphate [RHEA:49580]
Other members. Genes: moaD (D3F03_07610, A0A398C946)
